Organism: Carpinus fangiana
Source: MapMan bin assignment (PLAZA 5.0)

Genes assigned to this bin (3):
- Cfa020639
- Cfa012534
- Cfa004226

MapMan bin: Multi-process regulation > G-protein-dependent signalling > heterotrimeric G-protein complex > non-canonical component alpha (XLG)
Identifier: 27.9.2.2
Parent bin: Multi-process regulation > G-protein-dependent signalling > heterotrimeric G-protein complex
